Pathway: Nitrogen metabolism - Pochonia chlamydosporia
KEGG pathway pchm00910
Organism: Pochonia chlamydosporia (Eukaryotes > Fungi > Ascomycetes > Sordariomycetes)
The steps and any description are KEGG's general ones. This genome's genes are matched to them by orthology.
Only part of this genome's gene assignments is listed here.
Class: Metabolism > Energy metabolism

[Assimilatory nitrate reduction, nitrate => ammonia (module M00531, complete in this genome)]
1. Nitrate => Nitrite. Nitrite + NAD+ + H2O <=> Nitrate + NADH + H+ (R00794, EC 1.7.1.1, 1.7.1.2). Catalysed by nitrate reductase (NAD(P)H): VFPPC_03535, VFPPC_04406, VFPPC_06382. Alternatively: Nitrite + NADP+ + H2O <=> Nitrate + NADPH + H+ (R00796, EC 1.7.1.2, 1.7.1.3). Catalysed by nitrate reductase (NAD(P)H): VFPPC_03535, VFPPC_04406, VFPPC_06382.
2. Nitrite => Ammonia. Ammonia + 3 NAD+ + 2 H2O <=> Nitrite + 3 NADH + 3 H+ (R00787, EC 1.7.1.4). Catalysed by nitrite reductase (NAD(P)H): VFPPC_13090. Alternatively: Ammonia + 3 NADP+ + 2 H2O <=> Nitrite + 3 NADPH + 3 H+ (R00789, EC 1.7.1.4). Catalysed by nitrite reductase (NAD(P)H): VFPPC_13090.

[Further reactions]
* Ammonia => L-Glutamine. ATP + L-Glutamate + Ammonia <=> ADP + Orthophosphate + L-Glutamine (R00253, EC 6.3.1.2). Catalysed by glutamine synthetase: VFPPC_03096, VFPPC_09978.
* L-Glutamate <=> Ammonia. L-Glutamate + NAD+ + H2O <=> 2-Oxoglutarate + Ammonia + NADH + H+ (R00243, EC 1.4.1.2). Catalysed by glutamate dehydrogenase: VFPPC_08247.
* L-Glutamate <=> Ammonia. L-Glutamate + NADP+ + H2O <=> 2-Oxoglutarate + Ammonia + NADPH + H+ (R00248, EC 1.4.1.4). Catalysed by glutamate dehydrogenase (NADP+): VFPPC_05648.
* L-Glutamine => L-Glutamate. 2 L-Glutamate + NAD+ <=> L-Glutamine + 2-Oxoglutarate + NADH + H+ (R00093, EC 1.4.1.14). Catalysed by glutamate synthase (NADH): VFPPC_01998.
* CO2 => HCO3-. HCO3- + H+ <=> CO2 + H2O (R10092, EC 4.2.1.1). Catalysed by carbonic anhydrase: VFPPC_03178, VFPPC_06451, VFPPC_09262.
* HCO3- + Cyanate => Carbamate. Cyanate + H+ + HCO3- <=> CO2 + Carbamate (R03546, EC 4.2.1.104). Catalysed by cyanate lyase: VFPPC_04307.
* 2-Nitropropane => Nitrite. Ethylnitronate + Oxygen + Reduced FMN <=> Acetaldehyde + Nitrite + FMN + H2O (R00025, EC 1.13.12.16). Catalysed by nitronate monooxygenase: VFPPC_10772, VFPPC_14203.
* Formamide => Ammonia + Formate. Formamide + H2O <=> Formate + Ammonia (R00524, EC 3.5.1.49). Catalysed by formamidase: VFPPC_03206.
* Nitrile => Ammonia. Nitrile + 2 H2O <=> Carboxylate + Ammonia (R00540, EC 3.5.5.1). Catalysed by nitrilase: VFPPC_03171, VFPPC_11707.

[Other genes on the map]
* VFPPC_00316: high affinity nitrate transporter NrtB [K02575]

[Modules complete in this genome]
* Assimilatory nitrate reduction, nitrate => ammonia (M00531)
